A KEGG organism pathway
Organism: Setaria viridis (green foxtail) (Eukaryotes > Plants > Monocots > Grass family)
Projected from a reference pathway through KEGG orthologs, so not all of it need apply to this organism.
Only part of this genome's gene assignments is listed here.

## Reaction sequence 1
1) D-Glucose 1-phosphate => UDP-glucose. UTP + D-Glucose 1-phosphate <=> Diphosphate + UDP-glucose (R00289, EC 2.7.7.9). Catalysed by UTP--glucose-1-phosphate uridylyltransferase: 117845454, 117846521.
2) UDP-glucose => Amylose. UDP-glucose + Amylose <=> UDP + Amylose (R00292, EC 2.4.1.242). Catalysed by granule-bound starch synthase: 117844562.
3) From the substrate of step 1: D-Glucose 1-phosphate => ADP-glucose. ATP + D-Glucose 1-phosphate <=> Diphosphate + ADP-glucose (R00948, EC 2.7.7.27). Catalysed by glucose-1-phosphate adenylyltransferase: 117845430, 117849939, 117858285, 117860441.
4) ADP-glucose => Amylose. ADP-glucose + Amylose <=> ADP + Amylose (R02421, EC 2.4.1.21, 2.4.1.242). Catalysed by starch synthase: 117859765; granule-bound starch synthase: 117844562.
5) Amylose <=> Starch (R02110, EC 2.4.1.18). Catalysed by 1,4-alpha-glucan branching enzyme: 117862160.

## Reaction sequence 2
1) Starch => D-Glucose 1-phosphate. Starch + Orthophosphate <=> Amylose + D-Glucose 1-phosphate (R02111, EC 2.4.1.1). Catalysed by glycogen phosphorylase: 117857569; 4-alpha-glucanotransferase: 117845412.
2) D-Glucose 1-phosphate <=> D-Glucose 6-phosphate (R08639, EC 5.4.2.2). Catalysed by phosphoglucomutase: 117838068, 117838479.

## Further reactions
* Starch => Maltodextrin. Starch + n H2O <=> (n+1) Maltodextrin (R11261, EC 3.2.1.68). Catalysed by isoamylase: 117861210.
* D-Glucose => D-Glucose 6-phosphate. ATP + D-Glucose <=> ADP + D-Glucose 6-phosphate (R00299, EC 2.7.1.1). Catalysed by hexokinase: 117847896, 117848900, 117850897, 117857828, 117857862, 117858004.
* alpha,alpha-Trehalose => D-Glucose. alpha,alpha-Trehalose + H2O <=> 2 D-Glucose (R00010, EC 3.2.1.28). Catalysed by alpha,alpha-trehalase: 117840523.
* D-Glucose 6-phosphate <=> D-Fructose 6-phosphate (R00771, EC 5.3.1.9). Catalysed by glucose-6-phosphate isomerase: 117836241, 117843611.
* UDP-glucose + D-Glucose 6-phosphate => alpha,alpha'-Trehalose 6-phosphate. UDP-glucose + alpha-D-Glucose 6-phosphate <=> UDP + alpha,alpha'-Trehalose 6-phosphate (R02737, EC 2.4.1.15). Catalysed by trehalose 6-phosphate synthase/phosphatase: 117841003, 117853709, 117857870.
* alpha,alpha'-Trehalose 6-phosphate => alpha,alpha-Trehalose. alpha,alpha'-Trehalose 6-phosphate + H2O <=> alpha,alpha-Trehalose + Orthophosphate (R02778, EC 3.1.3.12). Catalysed by trehalose 6-phosphate phosphatase: 117833387, 117836793, 117842704, 117843709; trehalose 6-phosphate synthase/phosphatase: 117841003, 117853709, 117857870.
* Cellobiose => D-Glucose. Cellobiose + H2O <=> 2 D-Glucose (R00306, EC 3.2.1.21). Catalysed by beta-glucosidase: 117837566, 117845572, 117846211, 117859042; beta-glucosidase: 117840066, 117842025, 117846124, 117849170, 117855118; beta-glucosidase: 117846307, 117864423, 117864428, 117865832.
* Cellulose => Cellodextrin. Cellulose + H2O <=> Cellulose + Cellodextrin (R11307, EC 3.2.1.4). Catalysed by endoglucanase: 117835992, 117848143.
* Cellodextrin => Cellobiose + D-Glucose. Cellodextrin + (n-2) H2O <=> (n-2) D-Glucose + Cellobiose (R02887, EC 3.2.1.21). Catalysed by beta-glucosidase: 117837566, 117845572, 117846211, 117859042; beta-glucosidase: 117840066, 117842025, 117846124, 117849170, 117855118; beta-glucosidase: 117846307, 117864423, 117864428, 117865832.
* Cellodextrin <=> Cellobiose (R11308, EC 3.2.1.4). Catalysed by endoglucanase: 117835992, 117848143.
* ADP-glucose => D-Glucose 1-phosphate. ADP-glucose + H2O <=> AMP + D-Glucose 1-phosphate (R00951, EC 3.6.1.21). Catalysed by ADP-sugar diphosphatase: 117852805.
* Starch <=> Dextrin + Maltose (R02112, EC 3.2.1.1, 3.2.1.2). Catalysed by alpha-amylase: 117842970, 117852005, 117852011, 117852322, 117857080; beta-amylase: 117837162.
* Maltose => D-Glucose. Maltose + H2O <=> 2 D-Glucose (R00028, EC 3.2.1.20). Catalysed by alpha-glucosidase: 117852195.
* Maltose => D-Glucose + Amylose. Amylose + n D-Glucose <=> n Maltose (R05196, EC 2.4.1.25). Catalysed by 4-alpha-glucanotransferase: 117845412.
* Maltodextrin => Maltose. Maltodextrin + H2O <=> Maltose (R11262, EC 3.2.1.1, 3.2.1.2). Catalysed by alpha-amylase: 117842970, 117852005, 117852011, 117852322, 117857080; beta-amylase: 117837162.
* UDP-glucose => D-Glucose 1-phosphate. UDP-glucose + H2O <=> UMP + D-Glucose 1-phosphate (R00287, EC 3.6.1.9). Catalysed by ectonucleotide pyrophosphatase/phosphodiesterase family member 1/3: 117856815.
* UDP-glucose => Sucrose 6'-phosphate. UDP-glucose + D-Fructose 6-phosphate <=> UDP + Sucrose 6'-phosphate (R00766, EC 2.4.1.14). Catalysed by sucrose-phosphate synthase: 117834187, 117860446.
* Sucrose => D-Glucose + D-Fructose. Sucrose + H2O <=> D-Fructose + D-Glucose (R00801, EC 3.2.1.20, 3.2.1.26). Catalysed by alpha-glucosidase: 117852195; beta-fructofuranosidase: 117840325, 117847639, 117849757, 117862502, 117862780, 117865056, 117865261, 117865436, 117866337.
* D-Fructose => D-Fructose 6-phosphate. ATP + D-Fructose <=> ADP + D-Fructose 6-phosphate (R00760, EC 2.7.1.1, 2.7.1.4). Catalysed by hexokinase: 117847896, 117848900, 117850897, 117857828, 117857862, 117858004; fructokinase: 117860429.
* Sucrose 6-phosphate => D-Fructose + D-Glucose 6-phosphate. Sucrose 6-phosphate + H2O <=> D-Fructose + D-Glucose 6-phosphate (R03921, EC 3.2.1.26). Catalysed by beta-fructofuranosidase: 117840325, 117847639, 117849757, 117862502, 117862780, 117865056, 117865261, 117865436, 117866337.
* beta-D-Glucoside => D-Glucose. beta-D-Glucoside + H2O <=> D-Glucose + ROH (R03527, EC 3.2.1.21). Catalysed by beta-glucosidase: 117837566, 117845572, 117846211, 117859042; beta-glucosidase: 117840066, 117842025, 117846124, 117849170, 117855118; beta-glucosidase: 117846307, 117864423, 117864428, 117865832.

This pathway is Starch and sucrose metabolism - Setaria viridis (green foxtail).
KEGG pathway svs00500
Class: Metabolism > Carbohydrate metabolism

## Modules complete in this genome
* Glycogen biosynthesis, glucose-1P => glycogen/starch (M00854)
